Organism: Mus musculus
Source: Rat Genome Database disease ontology annotations
Further genes annotated only to more specific terms: 357
Evidence codes: ISO sequence orthology

Genes annotated directly (2):
- Csf3 (colony stimulating factor 3 (granulocyte)): ISO from CTD PMID:20026017
- Trp53 (transformation related protein 53): disease progression, ISO PMID:24761810

Disease: Bone Marrow Neoplasms
Neoplasms located in the bone marrow. They are differentiated from neoplasms composed of bone marrow cells, such as MULTIPLE MYELOMA. Most bone marrow neoplasms are metastatic.
Identifier: DOID:9002641
Synonyms: bone marrow neoplasm; bone marrow tumor
Parent terms: is a bone marrow disease; is a Hematologic Neoplasms
Child terms with annotated genes: bone marrow cancer (359)
